# Cell cycle organisation > mitosis and meiosis > meiotic recombination > meiotic crossover > class II interference-insensitive crossover pathway > MUS81-dependent pathway > MUS81-EME1 Holliday junction cleavage heterodimer

Organism: Allium sativum
Source: MapMan bin assignment (PLAZA 5.0)

Cell cycle organisation > mitosis and meiosis > meiotic recombination > meiotic crossover > class II interference-insensitive crossover pathway > MUS81-dependent pathway > MUS81-EME1 Holliday junction cleavage heterodimer > component MUS81 (1):
Asa6G01993

Cell cycle organisation > mitosis and meiosis > meiotic recombination > meiotic crossover > class II interference-insensitive crossover pathway > MUS81-dependent pathway > MUS81-EME1 Holliday junction cleavage heterodimer > component EME1 (1):
Asa5G02002

Identifier: 13.3.5.5.2.1.1
Parent bin: Cell cycle organisation > mitosis and meiosis > meiotic recombination > meiotic crossover > class II interference-insensitive crossover pathway > MUS81-dependent pathway
Child terms with annotated genes: Cell cycle organisation > mitosis and meiosis > meiotic recombination > meiotic crossover > class II interference-insensitive crossover pathway > MUS81-dependent pathway > MUS81-EME1 Holliday junction cleavage heterodimer > component MUS81 (1); Cell cycle organisation > mitosis and meiosis > meiotic recombination > meiotic crossover > class II interference-insensitive crossover pathway > MUS81-dependent pathway > MUS81-EME1 Holliday junction cleavage heterodimer > component EME1 (1)
